Anaplerotic Reactions in Phycicoccus dokdonensis DSM 22329
Subsystem of EMBL GEMs Phycicoccus dokdonensis DSM 22329, a genome-scale metabolic model of Phycicoccus dokdonensis DSM 22329. It holds 6 reactions and 6 genes.
The model file names no subsystems; reactions are grouped by the subsystem or pathway that their identifiers have in BiGG, VMH, KEGG or MetaCyc, so a group may be only a fragment of its pathway.

1. Malate synthase (MALS), EC 2.3.3.9
   Acetyl-CoA + Glyoxylate + H2O → CoA + H+ + L-Malate  (cytosol)
   Genes: WP_091788168.1

2. Malic enzyme (NAD) (ME1), EC 1.1.1.39
   L-Malate + NAD+ → CO2 + NADH + Pyruvate  (cytosol)
   Genes: WP_091780382.1

3. Malic enzyme (NADP) (ME2), EC 1.1.1.40
   L-Malate + NADP+ → CO2 + NADPH + Pyruvate  (cytosol)
   Genes: WP_091780382.1 or WP_091788092.1

4. Inorganic diphosphatase (PPA), EC 3.6.1.1
   H2O + Diphosphate → H+ + 2 Phosphate  (cytosol)
   Genes: WP_091788371.1 or WP_091788513.1

5. Inorganic triphosphatase (PPA2), EC 3.6.1.25
   H2O + Inorganic triphosphate → H+ + Phosphate + Diphosphate  (cytosol)
   Genes: WP_091788513.1

6. Phosphoenolpyruvate carboxykinase (PPCK), EC 4.1.1.49
   ATP + Oxaloacetate → ADP + CO2 + Phosphoenolpyruvate  (cytosol)
   Genes: WP_091787442.1